A KEGG organism pathway
Organism: Atlantibacter subterraneus (Prokaryotes > Bacteria > Enterobacteria > Atlantibacter)
Genes are placed on KEGG's reference pathway by orthology. The organism may not use every step.

Reactions
3-Chloro-2-methyldienelactone => 3-Chloro-2-methylmaleylacetate. 3-Chloro-2-methyldienelactone + H2O <=> 3-Chloro-2-methylmaleylacetate (R09220, EC 3.1.1.45). Catalysed by carboxymethylenebutenolidase: NLZ15_18510, NLZ15_21115.
2-Chloro-5-methyl-cis-dienelactone => 2-Chloro-5-methylmaleylacetate. 2-Chloro-5-methyl-cis-dienelactone + H2O <=> 2-Chloro-5-methylmaleylacetate (R09222, EC 3.1.1.45). Catalysed by carboxymethylenebutenolidase: NLZ15_18510, NLZ15_21115.

This pathway is Toluene degradation - Atlantibacter subterraneus.
KEGG pathway asub00623
Class: Metabolism > Xenobiotics biodegradation and metabolism
